# Photosynthesis > photorespiration > glycine decarboxylase complex > aminomethyltransferase component T-protein

Organism: Elaeis guineensis
Source: MapMan bin assignment (PLAZA 5.0)

Genes assigned to this bin (1):
- p5.00_sc02089_p0001

Identifier: 1.3.4.2
Parent bin: Photosynthesis > photorespiration > glycine decarboxylase complex
